Phenylalanine metabolism - Selenomonas oralis ATCC 33150
KEGG pathway sora00360
Organism: Selenomonas oralis ATCC 33150 (Prokaryotes > Bacteria > other Bacillota > Selenomonadales)
The steps and any description are KEGG's general ones. This genome's genes are matched to them by orthology.
Only part of this genome's gene assignments is listed here.
Class: Metabolism > Amino acid metabolism

## Reactions
  Phenylpyruvate <=> L-Phenylalanine. L-Phenylalanine + 2-Oxoglutarate <=> Phenylpyruvate + L-Glutamate (R00694, EC 2.6.1.9). Catalysed by histidinol-phosphate aminotransferase: hisC (ACRTGH_06205).
